TRNA-queuosine biosynthesis in Paenirhizobium daejeonense

Class: tRNA modification. Proteins placed by automatic annotation (unreviewed entries).

Member: preQ1 synthase (EC 1.7.1.13). Genes: queF (G6N76_02740, A0A6M1S006)
  7-aminomethyl-7-carbaguanine + 2 NADP(+) = 7-cyano-7-carbaguanine + 2 NADPH + 3 H(+) [RHEA:13409]
Member: tRNA-guanosine(34) preQ1 transglycosylase (EC 2.4.2.29). Genes: tgt (G6N76_10140, A0A6M1RZ89)
  7-aminomethyl-7-carbaguanine + guanosine(34) in tRNA = 7-aminomethyl-7-carbaguanosine(34) in tRNA + guanine [RHEA:24104]
Member: S-adenosylmethionine:tRNA ribosyltransferase-isomerase (EC 2.4.99.17). Genes: queA (G6N76_10145, A0A6M1RQY1)
  7-aminomethyl-7-carbaguanosine(34) in tRNA + S-adenosyl-L-methionine = epoxyqueuosine(34) in tRNA + adenine + L-methionine + 2 H(+) [RHEA:32155]
